EMBL GEMs bacterium JKG1: Glucan Metabolism
Organism: bacterium JKG1
5 reactions and 2 genes.
The model file names no subsystems; reactions are grouped by the subsystem or pathway that their identifiers have in BiGG, VMH, KEGG or MetaCyc, so a group may be only a fragment of its pathway.

- 3 H2O + Beta-1,3/1,4-glucan (Barley, n=4, Glc beta1->3,4 Glc) -> 4 D-Glucose in the cytosol. Glucan hydrolysis by beta-1,4- and beta-1,3 glucosidase, encoded by WP_029215024.1.
- 5 H2O + Beta-1,3/1,4-glucan (Barley, n=6, Glc beta1->3,4 Glc) -> 6 D-Glucose in the cytosol. Glucan hydrolysis by beta-1,4- and beta-1,3 glucosidase, encoded by WP_029215024.1.
- 249 H2O + Beta-1,3/1,4-glucan (Barley, n=1500, Glc beta1->3,4 Glc) -> 250 Beta-1,3/1,4-glucan (Barley, n=6, Glc beta1->3,4 Glc) in the extracellular space. Glucan hydrolysis by beta-1,4- and beta-1,3 glucosidase, encoded by WP_043098012.1.
- 309 H2O + Beta-1,3/1,4-glucan (Barley, n=1500, Glc beta1->3,4 Glc) -> 180 Beta-1,3/1,4-glucan (Barley, n=4, Glc beta1->3,4 Glc) + 130 Beta-1,3/1,4-glucan (Barley, n=6, Glc beta1->3,4 Glc) in the extracellular space. Glucan hydrolysis by beta-1,4- and beta-1,3 glucosidase, encoded by WP_043098012.1.
- 374 H2O + Beta-1,3/1,4-glucan (Barley, n=1500, Glc beta1->3,4 Glc) -> 375 Beta-1,3/1,4-glucan (Barley, n=4, Glc beta1->3,4 Glc) in the extracellular space. Glucan hydrolysis by beta-1,4- and beta-1,3 glucosidase, encoded by WP_043098012.1.